DTDP-L-rhamnose biosynthesis in Desulfoglaeba alkanexedens ALDC

Class: Carbohydrate biosynthesis. Proteins placed by automatic annotation (unreviewed entries).

Member: dTDP-4-dehydrorhamnose 3,5-epimerase (EC 5.1.3.13). Genes: rfbC (FDQ92_02245, A0A4V1ERC1)
  dTDP-4-dehydro-6-deoxy-alpha-D-glucose = dTDP-4-dehydro-beta-L-rhamnose [RHEA:16969]
Member: dTDP-4-dehydrorhamnose reductase (EC 1.1.1.133). Genes: rfbD (FDQ92_02255, A0A4P8L0R9)
  dTDP-beta-L-rhamnose + NADP(+) = dTDP-4-dehydro-beta-L-rhamnose + NADPH + H(+) [RHEA:21796]
